MapMan bin: Chromatin organisation > post-translational histone modification > histone deacetylation > HD1 histone deacetylase family > class-I histone deacetylase activities > HDA9-PWR deacetylation complex > component PWR
Species: Oryza sativa ssp. indica
Database: MapMan bin assignment (PLAZA 5.0)
Identifier: 12.3.2.1.1.1.2
Parent bin: Chromatin organisation > post-translational histone modification > histone deacetylation > HD1 histone deacetylase family > class-I histone deacetylase activities > HDA9-PWR deacetylation complex

Genes assigned to this bin (1):
- OsR498G0509650800.01
